A KEGG organism pathway
Organism: Gorilla gorilla gorilla (western lowland gorilla) (Eukaryotes > Animals > Mammals > Primates)
Derived from the reference map by orthology, which does not show that the pathway is active here.

## Interactions and regulation (reference wiring, genes placed by orthology)
- Key: -> activation, -| inhibition, => induced expression, =| repressed expression, --- binding, -+- dissociation, ..> indirect effect, -/- lost interaction, ... state change.
- L-Glutamate -> GRIA1 group (GRIA1, GRIA2, GRIA3, GRIA4); GRM1/GRM5
- GRM1/GRM5 -> GNAQ
- GNAQ -> PLCB3 group (PLCB3, PLCB2, PLCB1, PLCB4)
- PLCB3 group -> Diacylglycerol
- Diacylglycerol -> PRKCA/PRKCB/PRKCG
- D-myo-Inositol 1,4,5-trisphosphate -> ITPR1/ITPR2/ITPR3
- Calcium cation -> PRKCA/PRKCB/PRKCG
- 2-Arachidonoylglycerol -> CNR1
- CNR1 -> GNAI3 group (GNAI3, GNAI2, GNAI1, GNAO1, GNB1, GNB2, GNB3, GNB4, GNB5, GNG2, GNG3, GNG4, GNG5, GNG5B, GNG7, GNG8, GNG10, GNG11, GNG14, GNG12, GNG13, GNGT1, GNGT2, 109027862 [GNG5], 115936218 [GNG5], 109023336 [GNG10], 109028453 [GNG10])
- GNAI3 group -> KCNJ3 group (KCNJ3, KCNJ6, KCNJ9, KCNJ5); MAPK3 group (MAPK3, MAPK1, MAPK8, MAPK10, MAPK9, MAPK12, MAPK11, MAPK13, MAPK14)
- GNAI3 group -| CACNA1A/CACNA1B; ADCY1 group (ADCY1, ADCY2, ADCY3, ADCY4, ADCY5, ADCY6, ADCY7, ADCY8, ADCY9)
- Anandamide -> CNR1
- ADCY1 group -> 3',5'-Cyclic AMP
- 3',5'-Cyclic AMP -> PRKACB/PRKACG/PRKACA
- 2-Arachidonoylglycerol is linked to CNR1 (relation type not given)
- CNR1 is linked to GNAI3 group (relation type not given)
- GNAI3 group is linked to ADCY1 group (relation type not given)
- ADCY1 group is linked to 3',5'-Cyclic AMP (relation type not given)
- 3',5'-Cyclic AMP is linked to PRKACB/PRKACG/PRKACA (relation type not given)
- PRKACB/PRKACG/PRKACA -| ND1 group (ND1, ND2, ND3, ND4, ND4L, ND5, ND6, NDUFV1, NDUFV2, NDUFV3, NDUFA1, NDUFA2, NDUFA3, COXFA4, NDUFA5, NDUFA6, NDUFA7, NDUFA8, NDUFA9, NDUFA10, NDUFAB1, NDUFA11, NDUFA12, NDUFA13, NDUFB1, NDUFB2, NDUFB3, NDUFB4, NDUFB5, NDUFB6, NDUFB7, NDUFB8, NDUFB9, NDUFB10, NDUFB11, NDUFS1, NDUFS2, NDUFS3, NDUFS4, NDUFS5, NDUFS6, NDUFS7, NDUFS8, NDUFC1, NDUFC2, 101131474 [NDUFV2], 115930449 [NDUFV2], 109023658 [NDUFA3], 101133082 [NDUFA4], 101139475 [NDUFA4], 101152913 [NDUFA5], 134758050 [NDUFB1], 101128800 [NDUFB4], 101146625 [NDUFS5])
- Anandamide is linked to CNR1 (relation type not given)

## Genes
- MGLL (101146831): monoglyceride lipase isoform X1 [K01054; EC 3.1.1.23]
- PRKCA (101124828): protein kinase [K02677; EC 2.7.11.13]
- ND1 (6742683): NADH dehydrogenase subunit 1 [K03878; EC 7.1.1.2]
- ND2 (6742677): NADH dehydrogenase subunit 2 [K03879; EC 7.1.1.2]
- ND3 (6742686): NADH dehydrogenase subunit 3 [K03880; EC 7.1.1.2]
- ND4 (6742687): NADH dehydrogenase subunit 4 [K03881; EC 7.1.1.2]
- ND4L (6742685): NADH dehydrogenase subunit 4L [K03882; EC 7.1.1.2]
- ND5 (6742681): NADH dehydrogenase subunit 5 [K03883; EC 7.1.1.2]
- ND6 (6742680): NADH dehydrogenase subunit 6 [K03884; EC 7.1.1.2]
- NDUFS1 (101139264): NADH-ubiquinone oxidoreductase 75 kDa subunit, mitochondrial [K03934; EC 7.1.1.2]
- NDUFS2 (101153768): NADH dehydrogenase [ubiquinone] iron-sulfur protein 2, mitochondrial [K03935; EC 7.1.1.2]
- NDUFS3 (101133932): NADH dehydrogenase [ubiquinone] iron-sulfur protein 3, mitochondrial [K03936; EC 7.1.1.2]
- NDUFS4 (101125075): NADH dehydrogenase [ubiquinone] iron-sulfur protein 4, mitochondrial [K03937]
- NDUFS5 (101141794): NADH dehydrogenase [ubiquinone] iron-sulfur protein 5 [K03938]
- 101146625: NADH dehydrogenase [ubiquinone] iron-sulfur protein 5-like [K03938]
- NDUFS6 (101151434): NADH dehydrogenase [ubiquinone] iron-sulfur protein 6, mitochondrial [K03939]
- NDUFS7 (101149494): NADH dehydrogenase [ubiquinone] iron-sulfur protein 7, mitochondrial [K03940; EC 7.1.1.2]
- NDUFS8 (101148614): NADH dehydrogenase [ubiquinone] iron-sulfur protein 8, mitochondrial precursor [K03941; EC 7.1.1.2]
- NDUFV1 (101142811): NADH dehydrogenase [ubiquinone] flavoprotein 1, mitochondrial [K03942; EC 7.1.1.2]
- 101131474: NADH dehydrogenase [ubiquinone] flavoprotein 2, mitochondrial-like [K03943; EC 7.1.1.2]
- NDUFV2 (101146734): NADH dehydrogenase [ubiquinone] flavoprotein 2, mitochondrial [K03943; EC 7.1.1.2]
- 115930449: LOW QUALITY PROTEIN: NADH dehydrogenase [ubiquinone] flavoprotein 2 [K03943; EC 7.1.1.2]
- NDUFV3 (101147133): NADH dehydrogenase [ubiquinone] flavoprotein 3, mitochondrial isoform X1 [K03944]
- NDUFA1 (101144612): NADH dehydrogenase [ubiquinone] 1 alpha subcomplex subunit 1 [K03945]
- NDUFA2 (101147705): NADH dehydrogenase [ubiquinone] 1 alpha subcomplex subunit 2 [K03946]
- 109023658: NADH dehydrogenase (ubiquinone) 1 alpha subcomplex subunit 3 [K03947]
- NDUFA3 (129528690): NADH dehydrogenase (ubiquinone) 1 alpha subcomplex subunit 3 [K03947]
- COXFA4 (101124353): cytochrome c oxidase subunit NDUFA4 [K03948]
- 101133082: NADH dehydrogenase (ubiquinone) 1 alpha subcomplex subunit 4 [K03948]
- 101139475: cytochrome c oxidase subunit NDUFA4-like [K03948]
- NDUFA5 (101148914): NADH dehydrogenase [ubiquinone] 1 alpha subcomplex subunit 5 [K03949]
- 101152913: NADH dehydrogenase [ubiquinone] 1 alpha subcomplex subunit 5-like [K03949]
- NDUFA6 (101135077): NADH dehydrogenase [ubiquinone] 1 alpha subcomplex subunit 6 [K03950]
- NDUFA7 (101132047): NADH dehydrogenase [ubiquinone] 1 alpha subcomplex subunit 7 [K03951]
- NDUFA8 (101133570): NADH dehydrogenase (ubiquinone) 1 alpha subcomplex subunit 8 [K03952]
- NDUFA8 (115936016): LOW QUALITY PROTEIN: NADH dehydrogenase [ubiquinone] 1 alpha subcomplex subunit 8 [K03952]
- NDUFA9 (101144771): NADH dehydrogenase [ubiquinone] 1 alpha subcomplex subunit 9, mitochondrial [K03953]
- NDUFA10 (101146483): NADH dehydrogenase [ubiquinone] 1 alpha subcomplex subunit 10, mitochondrial [K03954]
- NDUFAB1 (101140479): acyl carrier protein, mitochondrial [K03955]
- NDUFA11 (101123984): NADH dehydrogenase [ubiquinone] 1 alpha subcomplex subunit 11 isoform X1 [K03956]
- NDUFB1 (101132014): NADH dehydrogenase [ubiquinone] 1 beta subcomplex subunit 1 isoform X1 [K03957]
- 134758050: NADH dehydrogenase [ubiquinone] 1 beta subcomplex subunit 1-like [K03957]
- NDUFB2 (109025103): NADH dehydrogenase [ubiquinone] 1 beta subcomplex subunit 2, mitochondrial [K03958]
- NDUFB3 (101132493): NADH dehydrogenase [ubiquinone] 1 beta subcomplex subunit 3 [K03959]
- 101128800: NADH dehydrogenase [ubiquinone] 1 beta subcomplex subunit 4-like [K03960]
- NDUFB4 (101129506): NADH dehydrogenase [ubiquinone] 1 beta subcomplex subunit 4 [K03960]
- NDUFB5 (101148993): NADH dehydrogenase [ubiquinone] 1 beta subcomplex subunit 5, mitochondrial [K03961]
- NDUFB6 (101133566): NADH dehydrogenase [ubiquinone] 1 beta subcomplex subunit 6 [K03962]
- NDUFB7 (115931649): NADH dehydrogenase [ubiquinone] 1 beta subcomplex subunit 7 [K03963]
- NDUFB8 (101140954): NADH dehydrogenase [ubiquinone] 1 beta subcomplex subunit 8, mitochondrial [K03964]
- NDUFB9 (101125598): NADH dehydrogenase [ubiquinone] 1 beta subcomplex subunit 9 [K03965]
- NDUFB10 (101130361): NADH dehydrogenase [ubiquinone] 1 beta subcomplex subunit 10 [K03966]
- NDUFC1 (101134553): NADH dehydrogenase [ubiquinone] 1 subunit C1, mitochondrial [K03967]
- NDUFC2 (101142450): NADH dehydrogenase [ubiquinone] 1 subunit C2 [K03968]
- CNR1 (101132794): cannabinoid receptor 1 [K04277]
- CACNA1A (101127257): LOW QUALITY PROTEIN: voltage-dependent P/Q-type calcium channel subunit alpha-1A [K04344]
- PRKACB (101134260): cAMP-dependent protein kinase catalytic subunit beta isoform X1 [K04345; EC 2.7.11.11]
- PRKACG (101151469): cAMP-dependent protein kinase catalytic subunit gamma [K04345; EC 2.7.11.11]
- PRKACA (129528907): cAMP-dependent protein kinase catalytic subunit alpha isoform X1 [K04345; EC 2.7.11.11]
- GNG14 (101139427): LOW QUALITY PROTEIN: putative guanine nucleotide-binding protein G(I)/G(S)/G(O) subunit gamma-14 [K04347]
- GNG12 (101147632): guanine nucleotide-binding protein G(I)/G(S)/G(O) subunit gamma-12 [K04347]
- MAPK3 (101135988): LOW QUALITY PROTEIN: mitogen-activated protein kinase 3 [K04371; EC 2.7.11.24]
- MAPK1 (101140164): mitogen-activated protein kinase 1 [K04371; EC 2.7.11.24]
- MAPK8 (101124033): mitogen-activated protein kinase 8 isoform X2 [K04440; EC 2.7.11.24]
- MAPK10 (101133141): mitogen-activated protein kinase 10 isoform X1 [K04440; EC 2.7.11.24]
- MAPK9 (101152026): mitogen-activated protein kinase 9 isoform X1 [K04440; EC 2.7.11.24]
- MAPK12 (101134492): mitogen-activated protein kinase 12 isoform X1 [K04441; EC 2.7.11.24]
- MAPK11 (101134843): mitogen-activated protein kinase 11 [K04441; EC 2.7.11.24]
- MAPK13 (101148438): mitogen-activated protein kinase 13 isoform X3 [K04441; EC 2.7.11.24]
- MAPK14 (101152640): mitogen-activated protein kinase 14 isoform X1 [K04441; EC 2.7.11.24]
- GNAO1 (101150695): guanine nucleotide-binding protein G(o) subunit alpha isoform X1 [K04534]
- GNB1 (101154353): guanine nucleotide-binding protein G(I)/G(S)/G(T) subunit beta-1 [K04536]
- GNB2 (101139939): guanine nucleotide-binding protein G(I)/G(S)/G(T) subunit beta-2 [K04537]
- GNB4 (101146603): guanine nucleotide-binding protein subunit beta-4 [K04538]
- GNB5 (101145049): guanine nucleotide-binding protein subunit beta-5 [K04539]
- GNG3 (101153772): guanine nucleotide-binding protein G(I)/G(S)/G(O) subunit gamma-3 [K04540]
- GNG4 (101141949): guanine nucleotide-binding protein G(I)/G(S)/G(O) subunit gamma-4 [K04541]
- GNG5 (101138742): guanine nucleotide-binding protein G(I)/G(S)/G(O) subunit gamma-5 isoform X2 [K04542]
- GNG5B (109024751): guanine nucleotide-binding protein G(I)/G(S)/G(O) subunit gamma-5 [K04542]
- 109027862: guanine nucleotide-binding protein G(I)/G(S)/G(O) subunit gamma-5 [K04542]
- 115936218: guanine nucleotide-binding protein G(I)/G(S)/G(O) subunit gamma-5 [K04542]
- GNG7 (101140639): guanine nucleotide-binding protein G(I)/G(S)/G(O) subunit gamma-7 [K04543]
- GNG8 (129528587): guanine nucleotide-binding protein G(I)/G(S)/G(O) subunit gamma-8 [K04544]
- GNG10 (101148095): guanine nucleotide-binding protein G(I)/G(S)/G(O) subunit gamma-10 [K04545]
- 109023336: guanine nucleotide-binding protein G(I)/G(S)/G(O) subunit gamma-10 [K04545]
- 109028453: guanine nucleotide-binding protein G(I)/G(S)/G(O) subunit gamma-10 [K04545]
- GNG11 (101139938): guanine nucleotide-binding protein G(I)/G(S)/G(O) subunit gamma-11 [K04546]
- GNG13 (101133147): guanine nucleotide-binding protein G(I)/G(S)/G(O) subunit gamma-13 [K04547]
- GNGT1 (101139212): guanine nucleotide-binding protein G(T) subunit gamma-T1 [K04548]
- GNGT2 (101134560): guanine nucleotide-binding protein G(I)/G(S)/G(O) subunit gamma-T2 [K04549]
- GRM1 (101150458): metabotropic glutamate receptor 1 isoform X1 [K04603]
- GRM5 (101148125): metabotropic glutamate receptor 5 isoform X1 [K04604]
- GNAI3 (101125616): guanine nucleotide-binding protein G(i) subunit alpha [K04630]
- GNAI2 (101150178): guanine nucleotide-binding protein G(I) subunit alpha-2 isoform X1 [K04630]
- GNAI1 (101154597): guanine nucleotide-binding protein G(i) subunit alpha-1 [K04630]
- GNAQ (101149651): guanine nucleotide-binding protein G(q) subunit alpha [K04634]
- CACNA1B (101123776): voltage-dependent N-type calcium channel subunit alpha-1B [K04849]
- CACNA1C (101134060): voltage-dependent L-type calcium channel subunit alpha-1C isoform X1 [K04850]
- CACNA1D (101140987): voltage-dependent L-type calcium channel subunit alpha-1D [K04851]
- CACNA1F (101131714): voltage-dependent L-type calcium channel subunit alpha-1F isoform X1 [K04853]
- CACNA1S (101150507): voltage-dependent L-type calcium channel subunit alpha-1S [K04857]
- ITPR1 (101151145): inositol 1,4,5-trisphosphate receptor type 1 isoform X1 [K04958]
- ITPR2 (101151502): inositol 1,4,5-trisphosphate receptor type 2 [K04959]
- ITPR3 (101124725): inositol 1,4,5-trisphosphate receptor type 3 isoform X6 [K04960]
- KCNJ3 (101147418): G protein-activated inward rectifier potassium channel 1 isoform X1 [K04997]
- KCNJ5 (101150659): G protein-activated inward rectifier potassium channel 4 [K04999]
- KCNJ6 (101141898): G protein-activated inward rectifier potassium channel 2 [K05000]
- KCNJ9 (101143654): G protein-activated inward rectifier potassium channel 3 isoform X1 [K05002]
- GABRA2 (101133015): gamma-aminobutyric acid receptor subunit alpha-2 isoform X1 [K05175]
- GABRA4 (101133746): gamma-aminobutyric acid receptor subunit alpha-4 [K05175]
- GABRA5 (101138441): gamma-aminobutyric acid receptor subunit alpha-5 [K05175]
- GABRA3 (101138619): gamma-aminobutyric acid receptor subunit alpha-3 [K05175]
- GABRA6 (101151548): gamma-aminobutyric acid receptor subunit alpha-6 isoform X2 [K05175]
- GABRA1 (101153718): gamma-aminobutyric acid receptor subunit alpha-1 [K05175]
- GABRB3 (101135864): gamma-aminobutyric acid receptor subunit beta-3 isoform X1 [K05181]
- GABRB1 (101136960): gamma-aminobutyric acid receptor subunit beta-1 [K05181]
- GABRB2 (101150096): gamma-aminobutyric acid receptor subunit beta-2 isoform X2 [K05181]
- GABRD (101125604): gamma-aminobutyric acid receptor subunit delta [K05184]
- GABRE (101135671): gamma-aminobutyric acid receptor subunit epsilon [K05185]
- GABRG1 (101132638): gamma-aminobutyric acid receptor subunit gamma-1 isoform X1 [K05186]
- GABRG3 (101140865): gamma-aminobutyric acid receptor subunit gamma-3 isoform X1 [K05186]
- GABRG2 (101152522): gamma-aminobutyric acid receptor subunit gamma-2 isoform X2 [K05186]
- GABRP (101139058): gamma-aminobutyric acid receptor subunit PI [K05189]
- GABRR3 (101124918): gamma-aminobutyric acid receptor subunit rho-3 [K05190]
- GABRR1 (101135424): gamma-aminobutyric acid receptor subunit rho-1 isoform X2 [K05190]
- GABRR2 (101138347): gamma-aminobutyric acid receptor subunit rho-2 [K05190]
- GABRQ (101138983): gamma-aminobutyric acid receptor subunit theta [K05192]
- GRIA1 (101145558): glutamate receptor 1 isoform X2 [K05197]
- GRIA2 (101146262): glutamate receptor 2 isoform X3 [K05198]
- GRIA3 (101128020): glutamate receptor 3 isoform X1 [K05199]
- GRIA4 (101140968): glutamate receptor 4 isoform X7 [K05200]
- PLCB3 (101129357): 1-phosphatidylinositol 4,5-bisphosphate phosphodiesterase beta-3 [K05858; EC 3.1.4.11]
- PLCB2 (101140350): 1-phosphatidylinositol 4,5-bisphosphate phosphodiesterase beta-2 isoform X1 [K05858; EC 3.1.4.11]
- PLCB1 (101153613): 1-phosphatidylinositol 4,5-bisphosphate phosphodiesterase beta-1 isoform X1 [K05858; EC 3.1.4.11]
- PLCB4 (101154323): 1-phosphatidylinositol 4,5-bisphosphate phosphodiesterase beta-4 [K05858; EC 3.1.4.11]
- GNB3 (101134530): guanine nucleotide-binding protein G(I)/G(S)/G(T) subunit beta-3 [K07825]
- GNG2 (109025414): guanine nucleotide-binding protein G(I)/G(S)/G(O) subunit gamma-2 isoform X1 [K07826]
- ADCY1 (101125943): adenylate cyclase type 1 [K08041; EC 4.6.1.1]
- ADCY2 (101141389): adenylate cyclase type 2 [K08042; EC 4.6.1.1]
- ADCY3 (101144031): adenylate cyclase type 3 isoform X4 [K08043; EC 4.6.1.1]
- ADCY4 (101125890): adenylate cyclase type 4 isoform X1 [K08044; EC 4.6.1.1]
- ADCY5 (101150181): adenylate cyclase type 5 isoform X2 [K08045; EC 4.6.1.1]
- ADCY6 (101139873): adenylate cyclase type 6 [K08046; EC 4.6.1.1]
- ADCY7 (101126268): adenylate cyclase type 7 isoform X1 [K08047; EC 4.6.1.1]
- ADCY8 (101142672): adenylate cyclase type 8 isoform X1 [K08048; EC 4.6.1.1]
- ADCY9 (101145410): adenylate cyclase type 9 [K08049; EC 4.6.1.1]
- NDUFB11 (101130165): NADH dehydrogenase [ubiquinone] 1 beta subcomplex subunit 11, mitochondrial [K11351]
- NDUFA12 (101148753): NADH dehydrogenase [ubiquinone] 1 alpha subcomplex subunit 12 [K11352]
- NDUFA13 (101124593): NADH dehydrogenase [ubiquinone] 1 alpha subcomplex subunit 13 [K11353]
- PTGS2 (101146681): prostaglandin G/H synthase 2 [K11987; EC 1.14.99.1]
- SLC17A6 (101125140): MFS transporter, ACS family, solute carrier family 17 (sodium-dependent inorganic phosphate cotransporter), member 6/7/8 [K12302]
- SLC17A7 (101139692): MFS transporter, ACS family, solute carrier family 17 (sodium-dependent inorganic phosphate cotransporter), member 6/7/8 [K12302]
- SLC17A8 (101142214): MFS transporter, ACS family, solute carrier family 17 (sodium-dependent inorganic phosphate cotransporter), member 6/7/8 [K12302]
- ABHD6 (101133371): monoacylglycerol lipase ABHD6 isoform X2 [K13700; EC 3.1.1.23]
- DAGLB (101139078): diacylglycerol lipase-beta isoform X1 [K13806; EC 3.1.1.116]
- DAGLA (101146338): diacylglycerol lipase-alpha isoform X4 [K13806; EC 3.1.1.116]
- NAPEPLD (101137253): N-acyl-phosphatidylethanolamine-hydrolyzing phospholipase D isoform X1 [K13985; EC 3.1.4.54]
- SLC32A1 (101128362): vesicular inhibitory amino acid transporter [K15015]
- RIMS1 (101136997): regulating synaptic membrane exocytosis protein 1 isoform X21 [K15291]
- 101139612: fatty-acid amide hydrolase 1 isoform X1 [K15528; EC 3.5.1.99]
- PRKCB (101150691): protein kinase [K19662; EC 2.7.11.13]
- PRKCG (101139074): protein kinase [K19663; EC 2.7.11.13]

This pathway is Retrograde endocannabinoid signaling - Gorilla gorilla gorilla (western lowland gorilla).
KEGG pathway ggo04723
Class: Organismal Systems > Nervous system
